MapMan bin: Protein modification > phosphorylation > TKL protein kinase superfamily > LRR-VI protein kinase families > protein kinase (LRR-VI-1)
Species: Hordeum vulgare
Database: MapMan bin assignment (PLAZA 5.0)
Identifier: 18.4.1.6.1
Parent bin: Protein modification > phosphorylation > TKL protein kinase superfamily > LRR-VI protein kinase families

Genes assigned to this bin (4):
Horvu_MOREX_4H01G080800, Horvu_MOREX_7H01G498300, Horvu_MOREX_5H01G611300, Horvu_MOREX_2H01G356800
